A KEGG organism pathway
Organism: Allocoleopsis franciscana (Prokaryotes > Bacteria > Cyanobacteriota > Allocoleopsis)
Projected from a reference pathway through KEGG orthologs, so not all of it need apply to this organism.

## Reactions
L-Aspartate => 4-Phospho-L-aspartate. ATP + L-Aspartate <=> ADP + 4-Phospho-L-aspartate (R00480, EC 2.7.2.4). Catalysed by aspartate kinase: Mic7113_1094.
Sulfate => Adenylyl sulfate. ATP + Sulfate <=> Diphosphate + Adenylyl sulfate (R00529, EC 2.7.7.4). Catalysed by sulfate adenylyltransferase: Mic7113_3419.
Pyruvate + L-Aspartate 4-semialdehyde => (2S,4S)-4-Hydroxy-2,3,4,5-tetrahydrodipicolinate. L-Aspartate 4-semialdehyde + Pyruvate <=> (2S,4S)-4-Hydroxy-2,3,4,5-tetrahydrodipicolinate + H2O (R10147, EC 4.3.3.7). Catalysed by 4-hydroxy-tetrahydrodipicolinate synthase: Mic7113_4309.
(2S,4S)-4-Hydroxy-2,3,4,5-tetrahydrodipicolinate => 2,3,4,5-Tetrahydrodipicolinate. 2,3,4,5-Tetrahydrodipicolinate + NAD+ + H2O <=> (2S,4S)-4-Hydroxy-2,3,4,5-tetrahydrodipicolinate + NADH + H+ (R04198, EC 1.17.1.8). Catalysed by 4-hydroxy-tetrahydrodipicolinate reductase: Mic7113_1362.
(2S,4S)-4-Hydroxy-2,3,4,5-tetrahydrodipicolinate => 2,3,4,5-Tetrahydrodipicolinate. 2,3,4,5-Tetrahydrodipicolinate + NADP+ + H2O <=> (2S,4S)-4-Hydroxy-2,3,4,5-tetrahydrodipicolinate + NADPH + H+ (R04199, EC 1.17.1.8). Catalysed by 4-hydroxy-tetrahydrodipicolinate reductase: Mic7113_1362.
(S)-4-Hydroxymandelate => 4-Hydroxyphenylglyoxylate. (S)-4-Hydroxymandelate + Oxygen <=> 4-Hydroxyphenylglyoxylate + Hydrogen peroxide (R06633, EC 1.1.3.46). Catalysed by 4-hydroxymandelate oxidase: Mic7113_4887.

## Other genes on the map
Mic7113_4308: aspartate-semialdehyde dehydrogenase [K00133; EC 1.2.1.11]

The pathway described above: Monobactam biosynthesis - Allocoleopsis franciscana
KEGG pathway mic00261
Class: Metabolism > Biosynthesis of other secondary metabolites

Monobactams are beta-lactam antibiotics containing a monocyclic beta-lactam nucleus, which is structurally different from penicillin and cephalosporin core structures with another fused ring. This diagram shows biosynthesis of nocardicin A, a naturally occurring monobactam, via the pentapeptide formed by condensation of L-4-hydroxyphenylglycine (L-pHPG), L-arginine and L-serine. Other naturally occurring monobactams are also shown but the biosynthetic pathway is not yet fully characterized. Sulfazecin and other 3-aminomonobactamic acid derivatives are derived from serine or threonine, and tabtoxinine-beta-lactam is a phytotoxin. Aztreonam, a synthetic monobactam originally isolated as SQ 26,180 from Chromobacterium violaceum, is the first clinically used monobactam.
